Carbohydrate-active enzymes of one genome, by CAZy family (locus or protein name [GenBank protein]).
Glycoside Hydrolases (GH) in 11 proteins; GlycosylTransferases (GT) in 30 proteins; Polysaccharide Lyases (PL) in 1 proteins; Carbohydrate Esterases (CE) in 1 proteins; Carbohydrate-Binding Modules (CBM) in 3 proteins

GH3
  MTZ49_07730 (NagZ) [UYZ85428.1]
GH17+GT2
  MTZ49_06220 [UYZ85146.1]
GH23
  MTZ49_14040 [UYZ83699.1]
  MTZ49_02875 (MltF) [UYZ84526.1]
  MTZ49_04980 [UYZ84920.1]
GH24
  MTZ49_01590 [UYZ84300.1]
GH50
  MTZ49_12775 (fragment) [UYZ83461.1]
GH103
  MTZ49_03500 (MltB) [UYZ84643.1]
  MTZ49_09740 [UYZ82894.1]
GHnc
  MTZ49_06580 [UYZ85520.1]
  MTZ49_10370 (MltG) [UYZ83011.1]
GT2
  MTZ49_01385 [UYZ84260.1]
  MTZ49_09440 [UYZ82835.1]
  MTZ49_08325 [UYZ82625.1]
  MTZ49_11920 [UYZ83298.1]
  MTZ49_09465 [UYZ82840.1]
  MTZ49_11605 [UYZ83238.1]
  MTZ49_11595 [UYZ83236.1]
  MTZ49_09435 [UYZ82834.1]
  MTZ49_11600 [UYZ83237.1]
GT4
  MTZ49_08235 [UYZ82608.1]
  MTZ49_11610 [UYZ83239.1]
  MTZ49_11630 [UYZ83243.1]
  MTZ49_05005 [UYZ84925.1]
  MTZ49_02385 [UYZ84437.1]
GT9
  MTZ49_03550 (RfaC) [UYZ84652.1]
  MTZ49_03555 (WaaF) [UYZ84653.1]
GT14
  MTZ49_09780 [UYZ82902.1]
GT19
  MTZ49_04375 (LpxB) [UYZ84809.1]
GT28
  MTZ49_00615 (MurG) [UYZ84126.1]
GT30
  MTZ49_05755 (WaaA) [UYZ85060.1]
GT51
  MTZ49_04565 (MrcB) [UYZ84844.1]
  MTZ49_08340 [UYZ82628.1]
  MTZ49_15395 (MtgA) [UYZ83955.1]
  MTZ49_15400 (PbpC) [UYZ83956.1]
GT104
  MTZ49_00205 (EarP) [UYZ84049.1]
GT119
  MTZ49_03495 (RodA) [UYZ84642.1]
  MTZ49_00620 (FtsW) [UYZ84127.1]
GT121
  MTZ49_01380 [UYZ84259.1]
  MTZ49_00900 [UYZ84175.1]
PL5
  MTZ49_11880 [UYZ83290.1]
CE11
  MTZ49_00585 (LpxC) [UYZ84120.1]
CBM50
  MTZ49_08130 [UYZ82588.1]
  MTZ49_05275 [UYZ84972.1]
  MTZ49_06095 [UYZ85122.1]

Name of this entry: Entomomonas sp. E2T0.